Phosphatidylethanolamine biosynthesis in Roseinatronobacter bogoriensis subsp. barguzinensis

Class: Phospholipid metabolism. Proteins placed by automatic annotation (unreviewed entries).

Sub-pathway: phosphatidylethanolamine from CDP-diacylglycerol
Step 2 of 2: phosphatidylserine decarboxylase (EC 4.1.1.65). Genes: psd (BG454_01625, A0A2K8KEY4)
  a 1,2-diacyl-sn-glycero-3-phospho-L-serine + H(+) = a 1,2-diacyl-sn-glycero-3-phosphoethanolamine + CO2 [RHEA:20828]
